Pathway: Bacterial secretion system - Anaerostipes rhamnosivorans
KEGG pathway arf03070
Organism: Anaerostipes rhamnosivorans (Prokaryotes > Bacteria > Clostridia > Anaerostipes)
The steps and any description are KEGG's general ones. This genome's genes are matched to them by orthology.
Class: Environmental Information Processing > Membrane transport

[Genes]
* AR1Y2_3164: Protein export cytoplasm protein SecA ATPase RNA helicase [K03070; EC 7.4.2.8]
* AR1Y2_3206: Preprotein translocase secY subunit [K03076]
* AR1Y2_1288: Signal recognition particle, subunit Ffh SRP54 [K03106; EC 3.6.5.4]
* AR1Y2_2052: TrsK-like protein [K03205; EC 7.4.2.8]
* AR1Y2_0933: Protein-export membrane protein SecD [K12257]
